Organism: Arabidopsis thaliana
Source: MapMan bin assignment (PLAZA 5.0)

Genes assigned to this bin (1):
- AT3G04160 (U11/U12 small nuclear ribonucleoprotein)

MapMan bin: RNA processing > pre-mRNA splicing > U12-type-intron-specific minor spliceosome > U11 small nuclear ribonucleoprotein particle (snRNP) > protein factor (U11-48K)
Identifier: 16.2.4.1.2
Parent bin: RNA processing > pre-mRNA splicing > U12-type-intron-specific minor spliceosome > U11 small nuclear ribonucleoprotein particle (snRNP)
